Staphylococcus pseudoxylosus 14AME19
====================================

Carbohydrate-active enzymes of this genome, by CAZy family (locus or protein name [GenBank protein]).
Taxonomy ID: 2282419
Lineage: cellular organisms; Bacteria; Bacillati; Bacillota; Bacilli; Caryophanales; Staphylococcaceae; Staphylococcus
Glycoside Hydrolases (GH) in 19 proteins; GlycosylTransferases (GT) in 25 proteins; Carbohydrate Esterases (CE) in 1 proteins; Carbohydrate-Binding Modules (CBM) in 5 proteins

GH1 (1): JMB28_03105 [QRA17223.1]
GH2 (2): JMB28_02700 (UidA) [QRA17146.1]; JMB28_00885 [QRA16808.1]
GH3 (1): JMB28_02705 [QRA17147.1]
GH4 (1): JMB28_13115 [QRA16530.1]
GH13 (2): JMB28_07145 [QRA15441.1]; JMB28_12500 (TreC) [QRA16413.1]
GH25 (1): JMB28_13075 [QRA16522.1]
GH32 (1): JMB28_04930 [QRA17558.1]
GH73 (4): JMB28_05885 [QRA17704.1]; JMB28_03690 [QRA17334.1]; JMB28_13845 [QRA18030.1]; JMB28_09430 [QRA15866.1]
GH120 (1): JMB28_00140 [QRA16672.1]
GHnc (5): JMB28_04655 [QRA17509.1]; JMB28_01080 [QRA16844.1]; JMB28_03030 [QRA17210.1]; JMB28_02215 [QRA17052.1]; JMB28_01085 [QRA16845.1]
GT1 (1): JMB28_00090 [QRA16665.1]
GT2 (10): JMB28_05785 [QRA17955.1]; JMB28_00825 [QRA16796.1]; JMB28_00945 [QRA16820.1]; JMB28_07835 [QRA15568.1]; JMB28_10865 [QRA16131.1]; JMB28_07840 [QRA15569.1]; JMB28_11190 [QRA16195.1]; JMB28_02435 [QRA17094.1]; JMB28_08915 [QRA15770.1]; JMB28_01695 [QRA16957.1]
GT4 (3): JMB28_03360 [QRA17272.1]; JMB28_13555 [QRA16610.1]; JMB28_07350 (BshA) [QRA15477.1]
GT26 (1): JMB28_11210 [QRA16199.1]
GT28 (2): JMB28_09595 [QRA15895.1]; JMB28_07525 [QRA15510.1]
GT51 (3): JMB28_06085 [QRA17743.1]; JMB28_05295 (SgtB) [QRA17627.1]; JMB28_07390 [QRA15485.1]
GT119 (4): JMB28_04710 [QRA17519.1]; JMB28_09105 [QRA15803.1]; JMB28_13305 [QRA16563.1]; JMB28_05595 [QRA17655.1]
GTnc (1): JMB28_11980 [QRA16338.1]
CE9 (1): JMB28_10880 (NagA) [QRA16134.1]
CBM50 (1): JMB28_07250 (EbpS) [QRA15459.1]
CBM50+CBM50 (2): JMB28_11085 [QRA16174.1]; JMB28_10610 [QRA16083.1]
CBM50+CBM50+CBM50 (2): JMB28_13015 [QRA16510.1]; JMB28_12555 [QRA16423.1]